SASS6: predicted functional interactions
Reactome functional interaction network. Organism: Homo sapiens.

- SASS6 has a predicted functional interaction (classifier score) with CCP110 (0.94), CDK5RAP2 (0.89), CEP131 (0.89), CEP135 (0.96), CEP152 (0.97), CEP192 (0.89), CEP63 (0.93), CNTROB (0.96), CPAP (0.95), KIAA0753 (0.93), NDC1 (0.90), NEURL4 (0.93), PLK4 (0.95), SPAG5 (0.93), STIL (0.97).